A KEGG organism pathway
Organism: Kutzneria albida (Prokaryotes > Bacteria > Actinomycetota > Kutzneria)
Derived from the reference map by orthology, which does not show that the pathway is active here.

Genes
- KALB_14: putative peptidyl-prolyl cis-trans isomerase A [K03767; EC 5.2.1.8]

The pathway described above: Viral life cycle - HIV-1 - Kutzneria albida
KEGG pathway kal03250
Class: Genetic Information Processing > Information processing in viruses
